Type VII secretion system in Planctopirus limnophila DSM 3776

Genome GCF_000092105.1 (Planctomycetota); 1 of 11 orthologous groups present.

- EccA, AAA family ATPase, includes type VII secretion system ATPase EccA (COG1223): PLIM_RS05535 (WP_013109341.1, 328 aa), PLIM_RS10870 (WP_013110366.1, 367 aa)
Not found in this genome: EccB (COG6049), EccC (COG6062), EccE (COG6050), EspE (COG6052), EspF (COG6053), EspG (COG6054), EspH (COG6055), EspJ (COG6056), EspK (COG6057), EssA (COG6051)
